# RNA biosynthesis > DNA-dependent RNA polymerase (Pol) complexes

Organism: Lupinus albus
Source: MapMan bin assignment (PLAZA 5.0)

RNA biosynthesis > DNA-dependent RNA polymerase (Pol) complexes > Pol I catalytic components (3):
- Lalb_Chr16g0380371
- Lalb_Chr09g0325001
- Lalb_Chr03g0032171

RNA biosynthesis > DNA-dependent RNA polymerase (Pol) complexes > Pol II catalytic components (5):
- Lalb_Chr18g0059641
- Lalb_Chr16g0377371
- Lalb_Chr09g0321431
- Lalb_Chr17g0338771
- Lalb_Chr20g0121921

RNA biosynthesis > DNA-dependent RNA polymerase (Pol) complexes > Pol III catalytic components (2):
- Lalb_Chr01g0000861
- Lalb_Chr01g0003921

RNA biosynthesis > DNA-dependent RNA polymerase (Pol) complexes > Pol IV catalytic components (5):
Lalb_Chr05g0214761, Lalb_Chr05g0225111, Lalb_Chr08g0244431, Lalb_Chr09g0324731, Lalb_Chr23g0268231

RNA biosynthesis > DNA-dependent RNA polymerase (Pol) complexes > Pol V catalytic components (4):
Lalb_Chr01g0007761, Lalb_Chr03g0032731, Lalb_Chr08g0244431, Lalb_Chr23g0268231

RNA biosynthesis > DNA-dependent RNA polymerase (Pol) complexes > Pol I-V shared regulatory components (27):
- Lalb_Chr01g0008151
- Lalb_Chr02g0153901
- Lalb_Chr03g0035651
- Lalb_Chr03g0040011
- Lalb_Chr04g0264031
- Lalb_Chr05g0216761
- Lalb_Chr05g0219651
- Lalb_Chr05g0228561
- Lalb_Chr06g0161031
- Lalb_Chr06g0169331
- Lalb_Chr07g0194481
- Lalb_Chr08g0234431
- Lalb_Chr08g0237121
- Lalb_Chr09g0328701
- Lalb_Chr09g0330881
- Lalb_Chr14g0365901
- Lalb_Chr14g0371661
- Lalb_Chr16g0382181
- Lalb_Chr16g0384831
- Lalb_Chr18g0057441
- Lalb_Chr18g0058831
- Lalb_Chr19g0130021
- Lalb_Chr20g0119621
- Lalb_Chr21g0304961
- Lalb_Chr21g0317731
- Lalb_Chr21g0317911
- Lalb_Chr22g0357351

Identifier: 15.1
Parent bin: RNA biosynthesis
Child terms with annotated genes: RNA biosynthesis > DNA-dependent RNA polymerase (Pol) complexes > Pol I catalytic components (3); RNA biosynthesis > DNA-dependent RNA polymerase (Pol) complexes > Pol II catalytic components (5); RNA biosynthesis > DNA-dependent RNA polymerase (Pol) complexes > Pol III catalytic components (2); RNA biosynthesis > DNA-dependent RNA polymerase (Pol) complexes > Pol IV catalytic components (5); RNA biosynthesis > DNA-dependent RNA polymerase (Pol) complexes > Pol V catalytic components (4); RNA biosynthesis > DNA-dependent RNA polymerase (Pol) complexes > Pol I-V shared regulatory components (27)
